A KEGG organism pathway
Organism: Mannheimia succiniciproducens (Prokaryotes > Bacteria > other Gammaproteobacteria > Basfia)
The steps and any description are KEGG's general ones. This genome's genes are matched to them by orthology.

Reactions
L-Arginine <=> D-Arginine (R00567, EC 5.1.1.10). Catalysed by amino-acid racemase: racX (MS0014).
L-Alanine <=> D-Alanine (R00401, EC 5.1.1.1). Catalysed by alanine racemase: alr (MS1182).
D-Alanine => D-Alanyl-D-alanine. ATP + 2 D-Alanine <=> ADP + Orthophosphate + D-Alanyl-D-alanine (R01150, EC 6.3.2.4). Catalysed by D-alanine-D-alanine ligase: ddlA (MS1664).
L-Glutamine <=> D-Glutamine (R00579, EC 5.1.1.10). Catalysed by amino-acid racemase: racX.
D-Glutamate => UDP-N-acetylmuramoyl-L-alanyl-D-glutamate. ATP + UDP-N-acetylmuramoyl-L-alanine + D-Glutamate <=> ADP + Orthophosphate + UDP-N-acetylmuramoyl-L-alanyl-D-glutamate (R02783, EC 6.3.2.9). Catalysed by UDP-N-acetylmuramoylalanine--D-glutamate ligase: murD (MS1669).
L-Glutamate <=> D-Glutamate (R00260, EC 5.1.1.3). Catalysed by glutamate racemase: murI (MS1734).
L-Serine <=> D-Serine (R00589, EC 5.1.1.10). Catalysed by amino-acid racemase: racX.
L-Ornithine <=> D-Ornithine (R00672, EC 5.1.1.10). Catalysed by amino-acid racemase: racX.
L-Cysteine <=> D-Cysteine (R00903, EC 5.1.1.10). Catalysed by amino-acid racemase: racX.
LL-2,6-Diaminoheptanedioate <=> meso-2,6-Diaminoheptanedioate (R02735, EC 5.1.1.7). Catalysed by diaminopimelate epimerase: dapF (MS1784).
meso-2,6-Diaminoheptanedioate => L-Lysine. meso-2,6-Diaminoheptanedioate <=> L-Lysine + CO2 (R00451, EC 4.1.1.20). Catalysed by diaminopimelate decarboxylase: lysA (MS2084).
L-Lysine <=> D-Lysine (R00460, EC 5.1.1.10). Catalysed by amino-acid racemase: racX.

This pathway is D-Amino acid metabolism - Mannheimia succiniciproducens.
KEGG pathway msu00470
Class: Metabolism > Metabolism of other amino acids
